Arhgap32
Organism: Mus musculus (translated from human by orthology)
Identifier: Q811P8
Protein name: Rho GTPase-activating protein 32

Regulation collected from pathway and interaction resources:
1. Crk activates Arhgap32 [Adhesome, CA1, Cui2007, HINT, Wang; PMID 12454018, 12819203, 12446789, 35044719]
2. Rac2 inhibits Arhgap32 [Adhesome, HINT; PMID 12454018, 12531901, 12819203, 12446789]
3. Ntrk1 (High affinity nerve growth factor receptor) activates Arhgap32 [CA1, Cui2007, Lit-BM-17, PhosphoPoint, SIGNOR, SignaLink3, Wang; PMID 12446789, 25921289, 23331499]
4. Rhoa (Transforming protein RhoA) inhibits Arhgap32 [Adhesome, HINT; PMID 12446789, 12454018, 12857875]
5. Fyn (Tyrosine-protein kinase Fyn) activates Arhgap32 [ACSN, Adhesome, HINT, IntAct, Lit-BM-17, PhosphoPoint, Wang; PMID 12788081, 12857875]
6. Gab1 activates Arhgap32 [Adhesome, SIGNOR, SPIKE, SignaLink3, Wang; PMID 12819203, 23331499]
7. Gab2 activates Arhgap32 [Lit-BM-17, SIGNOR, SignaLink3; PMID 12819203, 23331499]
8. Arhgap1 (Rho GTPase-activating protein 1) acts on Arhgap32 [ACSN; PMID 12857875]
9. Camk2a (Calcium/calmodulin-dependent protein kinase type II subunit alpha) inhibits Arhgap32 [CA1, Cui2007, Wang; PMID 12531901]
10. Src (Proto-oncogene tyrosine-protein kinase Src) activates Arhgap32 [Adhesome, PhosphoPoint, Wang; PMID 12454018]
11. Binding partners, no direction known: Grb2 [Adhesome, SPIKE; PMID 20936779]; Plcg1 [Adhesome, Wang; PMID 12454018]; Shc1 [CA1, Cui2007, Wang; PMID 12446789]